Protein sumoylation in Cimex lectularius

Class: Protein modification. Proteins placed by automatic annotation (unreviewed entries).

Other members. Genes: LOC106664268 (A0A8I6RL04), LOC106666041 (A0A8I6RMZ8), LOC106670840 (A0A8I6S2I6), LOC106664269 (A0A8I6TD23)
